# N-acylneuraminate-9-phosphatase (LD15807p, CR33074, UniProt Q9W481)

Organism: Drosophila melanogaster

## Reactions catalysed
N-Acetylneuraminate 9-phosphate + Water => N-Acetylneuraminic acid + Phosphate